MapMan bin: Cell cycle organisation > cell cycle control > cyclin-dependent regulation > cyclin activities > cyclin (SDS)
Species: Malus domestica
Database: MapMan bin assignment (PLAZA 5.0)
Identifier: 13.1.1.1.11
Parent bin: Cell cycle organisation > cell cycle control > cyclin-dependent regulation > cyclin activities

Genes assigned to this bin (1):
- MD13G1018000
